Gluconeogenesis in Devosia enhydra

Class: Carbohydrate biosynthesis. Proteins placed by automatic annotation (unreviewed entries).

Member: phosphoenolpyruvate carboxykinase (GTP) (EC 4.1.1.32). Genes: pckG (SAMN02983003_3747, A0A1K2I2W1)
  oxaloacetate + GTP = phosphoenolpyruvate + GDP + CO2 [RHEA:10388]
Member: glucose-6-phosphate isomerase (EC 5.3.1.9). Genes: pgi (SAMN02983003_1163, A0A1K2HVK7)
  alpha-D-glucose 6-phosphate = beta-D-fructose 6-phosphate [RHEA:11816]
Member: triose-phosphate isomerase (EC 5.3.1.1). Genes: tpiA (SAMN02983003_0914, A0A1K2HUK8)
  D-glyceraldehyde 3-phosphate = dihydroxyacetone phosphate [RHEA:18585]
Member: pyruvate carboxylase (EC 6.4.1.1). Genes: SAMN02983003_2804 (A0A1K2HZT0)
  hydrogencarbonate + pyruvate + ATP = oxaloacetate + ADP + phosphate + H(+) [RHEA:20844]
